AMP biosynthesis via de novo pathway in Thyridium curvatum

Class: Purine metabolism. Proteins placed by automatic annotation (unreviewed entries).

Sub-pathway: AMP from IMP
Step 1 of 2: adenylosuccinate synthase (EC 6.3.4.4). Genes: E0L32_007433 (A0A507AMK2)
  IMP + L-aspartate + GTP = N(6)-(1,2-dicarboxyethyl)-AMP + GDP + phosphate + 2 H(+) [RHEA:15753]
Step 2 of 2: adenylosuccinate lyase (EC 4.3.2.2). Genes: E0L32_003751 (A0A507B9D5)
  N(6)-(1,2-dicarboxyethyl)-AMP = fumarate + AMP [RHEA:16853]
  (2S)-2-[5-amino-1-(5-phospho-beta-D-ribosyl)imidazole-4-carboxamido]succinate = 5-amino-1-(5-phospho-beta-D-ribosyl)imidazole-4-carboxamide + fumarate [RHEA:23920]
